Organism: Zea mays ver5

Inferred computationally, by protein orthology, from the curated rice pathway; names of forms and residue numbers follow that pathway's proteins.

Steps in order:

1. ATP phosphoribosyltransferase
PRPP + ATP -> phosphoribosyl-ATP + PPi
Takes place in: plastid stroma
Catalysed by: Zm00001eb316500, ATP phosphoribosyltransferase activity (EC 2.4.2.17)
Where:
  PRPP = 5-O-phosphono-alpha-D-ribofuranosyl diphosphate
  phosphoribosyl-ATP = 1-(5-phospho-D-ribosyl)-ATP
Followed by: step 2

2. Phosphoribosyl-ATP pyrophosphatase
phosphoribosyl-ATP + H2O -> PPi + phosphoribosyl-AMP
Takes place in: plastid stroma
Catalysed by: Zm00001eb332710, phosphoribosyl-ATP diphosphatase activity (EC 3.6.1.31)
Where:
  phosphoribosyl-AMP = 1-(5-phospho-beta-D-ribosyl)-5'-AMP
Followed by: step 3

3. Phosphoribosyl-AMP cyclohydrolase
phosphoribosyl-AMP + H2O -> phosphoribosylformiminoAICAR-phosphate
Takes place in: plastid stroma
Catalysed by: Zm00001eb332710, phosphoribosyl-AMP cyclohydrolase activity (EC 3.5.4.19)
Where:
  phosphoribosylformiminoAICAR-phosphate = 1-(5-phospho-beta-D-ribosyl)-5-[(5-phospho-beta-D-ribosylamino)methylideneamino]imidazole-4-carboxamide
Followed by: step 4

4. N-(5'-phospho-D-ribosylformimino)-5-amino-1-(5''-phosphoribosyl)-4- imidazole carboxamide isomerase
phosphoribosylformiminoAICAR-phosphate -> phosphoribulosylformimino-AICAR-P
Takes place in: plastid stroma
Catalysed by: Homologues of 1-(5-phosphoribosyl)-5-((5-phosphoribosylamino)methylideneamino)imidazole-4-carboxamide isomerase (LOC_OS05G33260.1), 1-(5-phosphoribosyl)-5-[(5-phosphoribosylamino)methylideneamino]imidazole-4-carboxamide isomerase activity (EC 5.3.1.16)
Where:
  phosphoribulosylformimino-AICAR-P = 5-[(5-phospho-1-deoxy-D-ribulos-1-ylimino)methylamino]-1-(5-phospho-beta-D-ribosyl)imidazole-4-carboxamide
  Homologues of 1-(5-phosphoribosyl)-5-((5-phosphoribosylamino)methylideneamino)imidazole-4-carboxamide isomerase (LOC_OS05G33260.1) = any of Zm00001eb287580, Zm00001eb020250
Followed by: step 5

5. Imidazoleglycerol phosphate synthase
phosphoribulosylformimino-AICAR-P + L-Gln -> D-erythro-imidazole-glycerol-phosphate + L-Glu + AICAR
Takes place in: plastid stroma
Catalysed by: Homologues of 1-(5-phosphoribosyl)-5-((5-phosphoribosylamino)methylideneamino)imidazole-4-carboxamide isomerase (LOC_OS05G33260.1), pentosyltransferase activity (EC 2.4.2)
Where:
  L-Gln = L-glutamine zwitterion
  D-erythro-imidazole-glycerol-phosphate = D-erythro-1-(imidazol-4-yl)glycerol 3-phosphate
  L-Glu = L-glutamate(1-)
  AICAR = 5-amino-1-(5-phospho-D-ribosyl)imidazole-4-carboxamide(2-)
Followed by: step 6

6. Imidazoleglycerol-phosphate dehydratase
D-erythro-imidazole-glycerol-phosphate -> imidazole acetol-phosphate + H2O
Takes place in: plastid stroma
Catalysed by: Zm00001eb070570, imidazoleglycerol-phosphate dehydratase activity (EC 4.2.1.19)
Where:
  imidazole acetol-phosphate = 3-(imidazol-4-yl)-2-oxopropyl dihydrogen phosphate
Followed by: step 7

7. Histidinol-phosphate aminotransferase
imidazole acetol-phosphate + L-Glu -> L-histidinol-phosphate + 2OG
Takes place in: plastid stroma
Catalysed by: Zm00001eb252330, L-histidinol-phosphate:2-oxoglutarate transaminase activity (EC 2.6.1.9)
Where:
  2OG = 2-oxoglutarate(2-)
Followed by: step 8

8. Histidinol-phosphatase
L-histidinol-phosphate + H2O -> L-histidinol + Pi
Takes place in: plastid stroma
Catalysed by: Zm00001eb333360, histidinol-phosphatase activity (EC 3.1.3.15)
Followed by: step 9

9. Histidinol dehydrogenase
L-histidinol + NAD+ -> NADH + L-histidinal
Takes place in: plastid stroma
Catalysed by: Zm00001eb059830, histidinol dehydrogenase activity (EC 1.1.1.23)
Followed by: step 10

10. Histidinol dehydrogenase
NAD+ [plastid stroma] + H2O [plastid stroma] + L-histidinal [plastid stroma] -> L-His [cytosol] + NADH [plastid stroma]
Catalysed by: Zm00001eb059830 [plastid stroma], histidinol dehydrogenase activity (EC 1.1.1.23)
Where:
  L-His = L-histidine zwitterion

Participating genes (8): Zm00001eb020250, Zm00001eb059830, Zm00001eb070570, Zm00001eb252330, Zm00001eb287580, Zm00001eb316500, Zm00001eb332710, Zm00001eb333360

These steps make up the pathway: Histidine biosynthesis I
Plant Reactome R-ZMY-1119509; GO: L-histidine biosynthetic process (GO:0000105)

Part of: Amino acid biosynthesis